Organism: Jannaschia aquimarina. Proteins placed by automatic annotation (unreviewed entries).

Sub-pathway: D-alanine from L-alanine
Step 1 of 1: alanine racemase (EC 5.1.1.1). Genes: dadX (jaqu_21080, A0A0D1EGW5)
  L-alanine = D-alanine [RHEA:20249]

Pathway: D-alanine biosynthesis (amino-acid biosynthesis) in Jannaschia aquimarina.
